A KEGG organism pathway
Organism: Nitrosomonas sp. AL212 (Prokaryotes > Bacteria > Betaproteobacteria > Nitrosomonas)
The steps and any description are KEGG's general ones. This genome's genes are matched to them by orthology.

## Reaction sequence 1
(1) L-Serine => O-Acetyl-L-serine. L-Serine + Acetyl-CoA <=> O-Acetyl-L-serine + CoA (R00586, EC 2.3.1.30). Catalysed by serine O-acetyltransferase: NAL212_0633.
(2) O-Acetyl-L-serine + Hydrogen sulfide => L-Cysteine. O-Acetyl-L-serine + Hydrogen sulfide <=> L-Cysteine + Acetate (R00897, EC 2.5.1.47). Catalysed by cysteine synthase: NAL212_0632.

## Reaction sequence 2
(1) Sulfate <=> Adenylyl sulfate. ATP + Sulfate <=> Diphosphate + Adenylyl sulfate (R00529, EC 2.7.7.4). Catalysed by bifunctional enzyme CysN/CysC: NAL212_1833; sulfate adenylyltransferase subunit 2: NAL212_1834.
(2) Adenylyl sulfate => 3'-Phosphoadenylyl sulfate. ATP + Adenylyl sulfate <=> ADP + 3'-Phosphoadenylyl sulfate (R00509, EC 2.7.1.25). Catalysed by bifunctional enzyme CysN/CysC: NAL212_1833.
(3) 3'-Phosphoadenylyl sulfate => Sulfite. Thioredoxin + 3'-Phosphoadenylyl sulfate <=> Thioredoxin disulfide + Sulfite + Adenosine 3',5'-bisphosphate (R02021, EC 1.8.4.8). Catalysed by phosphoadenosine phosphosulfate reductase: NAL212_0644, NAL212_2199.
(4) Sulfite <=> Hydrogen sulfide. Hydrogen sulfide + 3 NADP+ + 3 H2O <=> Sulfite + 3 NADPH + 3 H+ (R00858, EC 1.8.1.2). Catalysed by sulfite reductase (NADPH) hemoprotein beta-component: NAL212_0642.

## Further reactions
- O-Succinyl-L-homoserine + Hydrogen sulfide => Succinate + L-Homocysteine. O-Succinyl-L-homoserine + Hydrogen sulfide <=> L-Homocysteine + Succinate (R01288, EC 2.5.1.-). Catalysed by O-succinylhomoserine sulfhydrylase: NAL212_0985.
- Hydrogen sulfide => Polysulfide. n Hydrogen sulfide + n Quinone <=> Polysulfide + n Hydroquinone (R10152, EC 1.8.5.4). Catalysed by sulfide:quinone oxidoreductase: NAL212_2588.
- L-Homoserine => O-Succinyl-L-homoserine. Succinyl-CoA + L-Homoserine <=> CoA + O-Succinyl-L-homoserine (R01777, EC 2.3.1.46). Catalysed by homoserine O-acetyltransferase/O-succinyltransferase: NAL212_0725.

## Other genes on the map
- NAL212_2087: sulfate ABC transporter, periplasmic sulfate-binding protein [K23163]
- NAL212_0405: sulfate ABC transporter, periplasmic sulfate-binding protein [K23163]
- NAL212_2089: sulfate ABC transporter, inner membrane subunit CysT [K02046]
- NAL212_2090: sulfate ABC transporter, inner membrane subunit CysW [K02047]
- NAL212_2091: sulfate ABC transporter, ATPase subunit [K02045; EC 7.3.2.3]

Name of this pathway: Sulfur metabolism - Nitrosomonas sp. AL212
KEGG pathway nit00920
Class: Metabolism > Energy metabolism

## Modules complete in this genome
- Cysteine biosynthesis, serine => cysteine (M00021)
